One subsystem of Path2Models BMID000000140665, a genome-scale metabolic model of Clavispora lusitaniae (strain ATCC 42720): 19 reactions and 7 genes.
The model assigns no subsystems; reactions are grouped by the KEGG pathway of their KEGG reaction, so a group may be only a fragment of its pathway. Arrows are two-way because the pipeline did not curate directions.

1. dihydrofolate:NAD+ oxidoreductase, EC 1.5.1.3
   H(+) + NADH(2-) + folate ⇌ dihydrofolate(2-) + NAD(+)  (intracellular)
   Genes: CLUG_01096

2. 5,6,7,8-tetrahydrofolate:NAD+ oxidoreductase, EC 1.5.1.3
   H(+) + NADH(2-) + dihydrofolate(2-) ⇌ (6S)-5,6,7,8-tetrahydrofolate + NAD(+)  (intracellular)
   Genes: CLUG_01096

3. 5,6,7,8-tetrahydrofolate:NAD+ oxidoreductase, EC 1.5.1.3
   2 H(+) + 2 NADH(2-) + folate ⇌ (6S)-5,6,7,8-tetrahydrofolate + 2 NAD(+)  (intracellular)
   Genes: CLUG_01096

4. 5,6,7,8-tetrahydrofolate:NADP+ oxidoreductase, EC 1.5.1.3
   H(+) + dihydrofolate(2-) + NADPH ⇌ NADP(+) + (6S)-5,6,7,8-tetrahydrofolate  (intracellular)
   Genes: CLUG_01096

5. dihydrofolate:NADP+ oxidoreductase, EC 1.5.1.3
   H(+) + NADPH + folate ⇌ dihydrofolate(2-) + NADP(+)  (intracellular)
   Genes: CLUG_01096

6. 7,8-dihydropteroate:L-glutamate ligase (ADP-forming), EC 6.3.2.12, 6.3.2.17
   H(+) + dihydrofolate(2-) + ADP + phosphate ⇌ ATP + L-glutamate + 7,8-dihydropteroate  (intracellular)
   Genes: CLUG_05103 or CLUG_05665

7. 2-amino-4-hydroxy-6-hydroxymethyl-7,8-dihydropteridine-diphosphate:4-aminobenzoate 2-amino-4-hydroxydihydropteridine-6-methenyltransferase, EC 2.5.1.15
   2-Amino-4-hydroxy-6-hydroxymethyl-7,8-dihydropteridine diphosphate + 4-aminobenzoate ⇌ diphosphate(3-) + 7,8-dihydropteroate  (intracellular)
   Genes: CLUG_03386

8. 2-amino-4-hydroxy-6-hydroxymethyl-7,8-dihydropteridine:4-aminobenzoate 2-amino-4-hydroxydihydropteridine-6-methenyltransferase, EC 2.5.1.15
   H2O + 7,8-dihydropteroate ⇌ 4-aminobenzoate + 2-amino-6-(hydroxymethyl)-7,8-dihydropteridin-4-ol  (intracellular)
   Genes: CLUG_03386

9. ATP:2-amino-4-hydroxy-6-hydroxymethyl-7,8-dihydropteridine 6'-pyrophosphotransferase, EC 2.7.6.3
   H(+) + 2-Amino-4-hydroxy-6-hydroxymethyl-7,8-dihydropteridine diphosphate + AMP ⇌ ATP + 2-amino-6-(hydroxymethyl)-7,8-dihydropteridin-4-ol  (intracellular)
   Genes: CLUG_03386

10. 2-amino-4-hydroxy-6-(D-erythro-1,2,3-trihydroxypropyl)-7,8-dihydropteridine glycolaldehyde-lyase, EC 4.1.2.25
   7,8-dihydroneopterin ⇌ glycolaldehyde + 2-amino-6-(hydroxymethyl)-7,8-dihydropteridin-4-ol  (intracellular)
   Genes: CLUG_03386

11. chorismate:L-glutamine aminotransferase, EC 2.6.1.85
   chorismate(2-) + L-glutamine zwitterion ⇌ 4-amino-4-deoxychorismate(1-) + L-glutamate  (intracellular)
   Genes: CLUG_02566

12. Tetrahydrofolyl-[Glu](n):L-glutamate gamma-ligase (ADP-forming), EC 6.3.2.17
   Tetrahydrofolyl-[Glu](n) + ATP + L-glutamate ⇌ Tetrahydrofolyl-[Glu](n) + ADP + phosphate  (intracellular)
   Genes: CLUG_05103 or CLUG_05665

13. Tetrahydrofolate:L-glutamate gamma-ligase (ADP-forming), EC 6.3.2.17
   ATP + (6S)-5,6,7,8-tetrahydrofolate + L-glutamate ⇌ a tetrahydrofolate-glutamate + ADP + phosphate  (intracellular)
   Genes: CLUG_05103 or CLUG_05665

14. 5,6,7,8-tetrahydrofolate:NADP+ oxidoreductase, EC 1.5.1.3
   2 H(+) + 2 NADPH + folate ⇌ 2 NADP(+) + (6S)-5,6,7,8-tetrahydrofolate  (intracellular)
   Genes: CLUG_01096

15. 2-Amino-4-hydroxy-6-(erythro-1,2,3-trihydroxypropyl) dihydropteridine triphosphate hydrolase, EC 3.5.4.16
   H(+) + H2O + 7,8-dihydroneopterin 3'-triphosphate(4-) ⇌ 2,5-Diamino-6-(5'-triphosphoryl-3',4'-trihydroxy-2'-oxopentyl)- amino-4-oxopyrimidine  (intracellular)
   Genes: CLUG_01801

16. 2,5-Diaminopyrimidine nucleoside triphosphate mutase, EC 3.5.4.16
   H(+) + triaminopyrimidine triphosphate ⇌ 2,5-Diamino-6-(5'-triphosphoryl-3',4'-trihydroxy-2'-oxopentyl)- amino-4-oxopyrimidine  (intracellular)
   Genes: CLUG_01801

17. GTP 8,9-hydrolase, EC 3.5.4.16
   H(+) + H2O + GTP ⇌ Formamidopyrimidine nucleoside triphosphate  (intracellular)
   Genes: CLUG_01801

18. formamidopyrimidine nucleoside triphosphate amidohydrolase, EC 3.5.4.16
   H2O + Formamidopyrimidine nucleoside triphosphate ⇌ 2 H(+) + formate + triaminopyrimidine triphosphate  (intracellular)
   Genes: CLUG_01801

19. 2-Amino-4-hydroxy-6-(erythro-1,2,3-trihydroxypropyl) dihydropteridine triphosphate phosphohydrolase (alkaline optimum), EC 3.1.3.1
   3 H2O + 7,8-dihydroneopterin 3'-triphosphate(4-) ⇌ 2 H(+) + 3 phosphate + 7,8-dihydroneopterin  (intracellular)
   Genes: CLUG_05283

Subsystem: Folate biosynthesis